A KEGG organism pathway
Organism: Eikenella corrodens (Prokaryotes > Bacteria > Betaproteobacteria > Eikenella)
Projected from a reference pathway through KEGG orthologs, so not all of it need apply to this organism.

Reactions
* Cyclohexane-1-carboxylate => trans-4-Hydroxycyclohexanecarboxylate. Cyclohexane-1-carboxylate + 2 Reduced ferredoxin + Oxygen + 2 H+ <=> trans-4-Hydroxycyclohexanecarboxylate + 2 Oxidized ferredoxin + H2O (R13327, EC 1.14.15.40). Catalysed by ferredoxin, 2Fe-2S: fdx_2 (SAMEA4412678_1684).
* 2-Carboxy-2,5-dihydro-5-oxofuran-2-acetate <=> 2-Oxo-2,3-dihydrofuran-5-acetate. 2-Carboxy-2,5-dihydro-5-oxofuran-2-acetate <=> 2-Oxo-2,3-dihydrofuran-5-acetate + CO2 (R03470, EC 4.1.1.44). Catalysed by 4-carboxymuconolactone decarboxylase: SAMEA4412678_0860.

This pathway is Benzoate degradation - Eikenella corrodens.
KEGG pathway ecor00362
Class: Metabolism > Xenobiotics biodegradation and metabolism
